A KEGG organism pathway
Organism: Acinetobacter sp. BHS4 (Prokaryotes > Bacteria > other Gammaproteobacteria > Acinetobacter)
Projected from a reference pathway through KEGG orthologs, so not all of it need apply to this organism.

Reaction sequence 1
Step 1: Nitrate <=> Nitrite. Nitrite + Acceptor + H2O <=> Nitrate + Reduced acceptor (R00798, EC 1.7.99.-). Catalysed by assimilatory nitrate reductase catalytic subunit: KIP84_07315.
Step 2: Nitrite => Ammonia. Ammonia + 3 NAD+ + 2 H2O <=> Nitrite + 3 NADH + 3 H+ (R00787, EC 1.7.1.15, 1.7.1.4). Catalysed by nitrite reductase (NADH) large subunit: nirB (KIP84_07305); nitrite reductase [NAD(P)H] large subunit: nirD (KIP84_07310). Alternatively: Ammonia + 3 NADP+ + 2 H2O <=> Nitrite + 3 NADPH + 3 H+ (R00789, EC 1.7.1.4). Catalysed by nitrite reductase [NAD(P)H] large subunit: nirD.

Further reactions
  Ammonia => L-Glutamine. ATP + L-Glutamate + Ammonia <=> ADP + Orthophosphate + L-Glutamine (R00253, EC 6.3.1.2). Catalysed by glutamine synthetase: glnA (KIP84_05505).
  L-Glutamate <=> Ammonia. L-Glutamate + NAD+ + H2O <=> 2-Oxoglutarate + Ammonia + NADH + H+ (R00243, EC 1.4.1.3). Catalysed by glutamate dehydrogenase (NAD(P)+): KIP84_01900.
  L-Glutamate <=> Ammonia. L-Glutamate + NADP+ + H2O <=> 2-Oxoglutarate + Ammonia + NADPH + H+ (R00248, EC 1.4.1.13, 1.4.1.3, 1.4.1.4). Catalysed by glutamate dehydrogenase (NAD(P)+): KIP84_01900; glutamate dehydrogenase (NADP+): gdhA (KIP84_13325); glutamate synthase (NADPH) large chain: gltB (KIP84_01630); glutamate synthase (NADPH) small chain: KIP84_01635.
  L-Glutamine => L-Glutamate. 2 L-Glutamate + NADP+ <=> L-Glutamine + 2-Oxoglutarate + NADPH + H+ (R00114, EC 1.4.1.13). Catalysed by glutamate synthase (NADPH) large chain: gltB; glutamate synthase (NADPH) small chain: KIP84_01635.
  CO2 => HCO3-. HCO3- + H+ <=> CO2 + H2O (R10092, EC 4.2.1.1). Catalysed by carbonic anhydrase: KIP84_01420, KIP84_13575.
  2-Nitropropane => Nitrite. Ethylnitronate + Oxygen + Reduced FMN <=> Acetaldehyde + Nitrite + FMN + H2O (R00025, EC 1.13.12.16). Catalysed by nitronate monooxygenase: KIP84_04945.

Other genes on the map
  KIP84_05625: MFS transporter [K02575]

Name of this pathway: Nitrogen metabolism - Acinetobacter sp. BHS4
KEGG pathway acie00910
Class: Metabolism > Energy metabolism
